CRISPR-Cas system in Leadbettera azotonutricia ZAS-9

Genome GCF_000214355.1 (Spirochaetota); 9 of 46 orthologous groups present.

- Cmr4, CRISPR-Cas system type III CMR-effector complex subunit Cmr4, RAMP superfamily Cas7 group (COG1336): TREAZ_RS14900 (WP_015712722.1, 297 aa)
- Cas2, CRISPR/Cas system-associated endoribonuclease Cas2 (COG1343): TREAZ_RS14930 (WP_015712729.1, 91 aa)
- Cas10, CRISPR/Cas system-associated protein Cas10, large subunit of type III CRISPR-Cas systems, contains HD superfamily nuclease domain (COG1353): TREAZ_RS14910 (WP_015712724.1, 823 aa)
- Cmr1, CRISPR-Cas system type III CMR-effector complex subunit Cmr1, RAMP superfamily Cas7 group (COG1367): TREAZ_RS14915 (WP_015712725.1, 367 aa)
- Cas1, CRISPR-Cas system-associated integrase Cas1 (COG1518): TREAZ_RS14925 (WP_015712728.1, 338 aa)
- Cmr6, CRISPR/Cas system CMR subunit Cmr6, Cas7 group, RAMP superfamily (COG1604): TREAZ_RS14890 (WP_015712720.1, 354 aa)
- Cmr3, CRISPR-Cas system type III CMR-effector complex subunit Cmr3, RAMP superfamily Cas5 group (COG1769): TREAZ_RS14905 (WP_015712723.1, 327 aa)
- Cmr5, CRISPR-Cas system type III CMR-effector complex small subunit Cmr5 (COG3337): TREAZ_RS14895 (WP_201764775.1, 130 aa)
- Cas6a, CRISPR/Cas system endoribonuclease Cas6, RAMP superfamily (COG5551): TREAZ_RS14920 (WP_015712726.1, 307 aa)
Not found in this genome: Cas3 (COG1203), Csm5 (COG1332), Csm3 (COG1337), Csm2 (COG1421), Cas4 (COG1468), Csx1 (COG1517), Csm4 (COG1567), Cas6 (COG1583), Cas5 (COG1688), Cas7 (COG1857), Cas3 (COG2254), Csa3 (COG3415), Cas9 (COG3513), Cas7 (COG3649), Csm6 (COG4006), Cas4 (COG4343), Cas10d (COG5930), Cas12a (COG5931), Cas3f (COG5932), Cas5f (COG5933), Cas6e (COG5934), Cas6f (COG5935), Cas7f (COG5936), Cas8a4 (COG5937), Cas8b1 (COG5938), Cas8b2 (COG5939), Cas8b3 (COG5940), Cas8c (COG5941), Cas8e (COG5942), Cas8f (COG5943), Cas8g1 (COG5944), Csb1gr7 (COG5945), Csb5gr5 (COG5946), Csc1gr5 (COG5947), Csc2gr7 (COG5948), Cse2gr11 (COG5949), Csx10gr5 (COG5950)
